UDP-alpha-D-xylose biosynthesis in Streptomyces bauhiniae

Class: Nucleotide-sugar biosynthesis. Proteins placed by automatic annotation (unreviewed entries).

Other members. Genes: E5083_28065 (A0A4Z1CV76)
